Organism: Manihot esculenta
Source: MapMan bin assignment (MapMan store resource 540)

Genes assigned to this bin (3):
- LOC110604275 (LRR receptor-like serine/threonine-protein kinase ERECTA)
- LOC110616736 (LRR receptor-like serine/threonine-protein kinase ERL1)
- LOC110611904 (LRR receptor-like serine/threonine-protein kinase ERECTA)

MapMan bin: Protein modification > phosphorylation > TKL protein kinase superfamily > LRR-XIII protein kinase families > protein kinase (LRR-XIIIb)
Identifier: 18.4.1.13.2
Parent bin: Protein modification > phosphorylation > TKL protein kinase superfamily > LRR-XIII protein kinase families
